# Lysine biosynthesis - Oxalobacter vibrioformis
KEGG pathway ovb00300
Organism: Oxalobacter vibrioformis (Prokaryotes > Bacteria > Betaproteobacteria > Oxalobacter)
Projected from a reference pathway through KEGG orthologs, so not all of it need apply to this organism.
Only part of this genome's gene assignments is listed here.
Class: Metabolism > Amino acid metabolism

Lysine biosynthesis, succinyl-DAP pathway, aspartate => lysine (module M00016, complete in this genome):
Step 1: L-Aspartate => 4-Phospho-L-aspartate. ATP + L-Aspartate <=> ADP + 4-Phospho-L-aspartate (R00480, EC 2.7.2.4). Catalysed by aspartate kinase: NB640_09410.
Step 2: 4-Phospho-L-aspartate => L-Aspartate 4-semialdehyde. L-Aspartate 4-semialdehyde + Orthophosphate + NADP+ <=> 4-Phospho-L-aspartate + NADPH + H+ (R02291, EC 1.2.1.11). Catalysed by aspartate-semialdehyde dehydrogenase: asd (NB640_03915).
Step 3: L-Aspartate 4-semialdehyde => (2S,4S)-4-Hydroxy-2,3,4,5-tetrahydrodipicolinate. L-Aspartate 4-semialdehyde + Pyruvate <=> (2S,4S)-4-Hydroxy-2,3,4,5-tetrahydrodipicolinate + H2O (R10147, EC 4.3.3.7). Catalysed by 4-hydroxy-tetrahydrodipicolinate synthase: dapA (NB640_04110).
Step 4: (2S,4S)-4-Hydroxy-2,3,4,5-tetrahydrodipicolinate => 2,3,4,5-Tetrahydrodipicolinate. 2,3,4,5-Tetrahydrodipicolinate + NAD+ + H2O <=> (2S,4S)-4-Hydroxy-2,3,4,5-tetrahydrodipicolinate + NADH + H+ (R04198, EC 1.17.1.8). Catalysed by 4-hydroxy-tetrahydrodipicolinate reductase: dapB (NB640_07690). Alternatively: 2,3,4,5-Tetrahydrodipicolinate + NADP+ + H2O <=> (2S,4S)-4-Hydroxy-2,3,4,5-tetrahydrodipicolinate + NADPH + H+ (R04199, EC 1.17.1.8). Catalysed by 4-hydroxy-tetrahydrodipicolinate reductase: dapB.
Step 5: 2,3,4,5-Tetrahydrodipicolinate => N-Succinyl-2-L-amino-6-oxoheptanedioate. Succinyl-CoA + 2,3,4,5-Tetrahydrodipicolinate + H2O <=> CoA + N-Succinyl-2-L-amino-6-oxoheptanedioate (R04365, EC 2.3.1.117). Catalysed by 2,3,4,5-tetrahydropyridine-2,6-dicarboxylate N-succinyltransferase: dapD (NB640_03095).
Step 6: N-Succinyl-2-L-amino-6-oxoheptanedioate <=> N-Succinyl-LL-2,6-diaminoheptanedioate. N-Succinyl-LL-2,6-diaminoheptanedioate + 2-Oxoglutarate <=> N-Succinyl-2-L-amino-6-oxoheptanedioate + L-Glutamate (R04475, EC 2.6.1.17). Catalysed by acetylornithine/N-succinyldiaminopimelate aminotransferase: NB640_06065; N-succinyldiaminopimelate aminotransferase: dapC (NB640_03090).
Step 7: N-Succinyl-LL-2,6-diaminoheptanedioate => LL-2,6-Diaminoheptanedioate. N-Succinyl-LL-2,6-diaminoheptanedioate + H2O <=> Succinate + LL-2,6-Diaminoheptanedioate (R02734, EC 3.5.1.18). Catalysed by succinyl-diaminopimelate desuccinylase: dapE (NB640_03100).
Step 8: LL-2,6-Diaminoheptanedioate <=> meso-2,6-Diaminoheptanedioate (R02735, EC 5.1.1.7). Catalysed by diaminopimelate epimerase: dapF (NB640_08755).
Step 9: meso-2,6-Diaminoheptanedioate => L-Lysine. meso-2,6-Diaminoheptanedioate <=> L-Lysine + CO2 (R00451, EC 4.1.1.20). Catalysed by diaminopimelate decarboxylase: lysA (NB640_08005).

Further reactions:
- L-2-Amino-6-oxoheptanedioate <=> meso-2,6-Diaminoheptanedioate. meso-2,6-Diaminoheptanedioate + NADP+ + H2O <=> L-2-Amino-6-oxoheptanedioate + Ammonia + NADPH + H+ (R02755, EC 1.4.1.16). Catalysed by diaminopimelate dehydrogenase: NB640_06940.
- meso-2,6-Diaminoheptanedioate => UDP-N-acetylmuramoyl-L-alanyl-gamma-D-glutamyl-meso-2,6-diaminopimelate. ATP + UDP-N-acetylmuramoyl-L-alanyl-D-glutamate + meso-2,6-Diaminoheptanedioate <=> ADP + Orthophosphate + UDP-N-acetylmuramoyl-L-alanyl-gamma-D-glutamyl-meso-2,6-diaminopimelate (R02788, EC 6.3.2.13). Catalysed by UDP-N-acetylmuramoyl-L-alanyl-D-glutamate--2,6-diaminopimelate ligase: NB640_05725.
- UDP-N-acetylmuramoyl-L-alanyl-gamma-D-glutamyl-meso-2,6-diaminopimelate => UDP-N-acetylmuramoyl-L-alanyl-D-glutamyl-6-carboxy-L-lysyl-D-alanyl-D-alanine. ATP + UDP-N-acetylmuramoyl-L-alanyl-gamma-D-glutamyl-meso-2,6-diaminopimelate + D-Alanyl-D-alanine <=> ADP + Orthophosphate + UDP-N-acetylmuramoyl-L-alanyl-D-glutamyl-6-carboxy-L-lysyl-D-alanyl-D-alanine (R04617, EC 6.3.2.10). Catalysed by UDP-N-acetylmuramoyl-tripeptide--D-alanyl-D-alanine ligase: murF (NB640_05720).
- L-Homoserine <=> L-Aspartate 4-semialdehyde. L-Homoserine + NAD+ <=> L-Aspartate 4-semialdehyde + NADH + H+ (R01773, EC 1.1.1.3). Catalysed by homoserine dehydrogenase: NB640_11260.
- L-Homoserine <=> L-Aspartate 4-semialdehyde. L-Homoserine + NADP+ <=> L-Aspartate 4-semialdehyde + NADPH + H+ (R01775, EC 1.1.1.3). Catalysed by homoserine dehydrogenase: NB640_11260.

Modules complete in this genome:
- Lysine biosynthesis, DAP dehydrogenase pathway, aspartate => lysine (M00526)
- Lysine biosynthesis, succinyl-DAP pathway, aspartate => lysine (M00016)
